Fatty Acid Metabolism in Algoriphagus ratkowskyi DSM 22686
Subsystem of EMBL GEMs Algoriphagus ratkowskyi DSM 22686, a genome-scale metabolic model of Algoriphagus ratkowskyi DSM 22686. It holds 4 reactions and 1 gene.
The model file names no subsystems; reactions are grouped by the subsystem or pathway that their identifiers have in BiGG, VMH, KEGG or MetaCyc, so a group may be only a fragment of its pathway.

1. FAO11
   ATP + 8 CoA + 6 FAD + 7 H2O + Hexadecenoate (n-C16:1) + 7 NAD+ → 8 Acetyl-CoA + AMP + 6 FADH2 + 7 H+ + 7 NADH + Diphosphate  (cytosol)

2. Fatty acid synthase  n C120, EC 2.3.1.85
   Decanoate (n-C10:0) + 3 H+ + Malonyl-CoA + 2 NADPH → CO2 + CoA + Dodecanoate (n-C12:0) + H2O + 2 NADP+  (cytosol)

3. Fatty acid synthase  n C160, EC 2.3.1.85
   3 H+ + Malonyl-CoA + 2 NADPH + Tetradecanoate (n-C14:0) → CO2 + CoA + H2O + Hexadecanoate (n-C16:0) + 2 NADP+  (cytosol)

4. PLCD
   H2O + Phosphatidyl 1D myo inositol → 1,2-Diacyl-sn-glycerol (dihexadecanoyl, n-C16:0) + H+ + 1D-myo-Inositol 1-phosphate  (cytosol)
   Genes: WP_086503186.1